Clusters of the STRING functional association network
Organism: Roseomonas rosea

ABC transporter, permease, and Periplasmic binding protein domain: SHI66239.1 (Hypothetical protein); SHI66278.1 (Branched-chain amino acid transport system permease protein); SHI66318.1 (Branched-chain amino acid transport system permease protein); SHI66374.1 (Branched-chain amino acid transport system substrate-binding protein); SHI66413.1 (Neutral amino acid transport system ATP-binding protein); SHI66461.1 (Branched-chain amino acid transport system ATP-binding protein); SHI97793.1 (Amino acid/amide ABC transporter substrate-binding protein, HAAT famil); SHI98139.1 (Amino acid/amide ABC transporter membrane protein 1, HAAT family); SHI98170.1 (Amino acid/amide ABC transporter membrane protein 2, HAAT family); SHI98199.1 (Amino acid/amide ABC transporter ATP-binding protein 1, HAAT family); SHI98232.1 (Amino acid/amide ABC transporter ATP-binding protein 2, HAAT family); SHI98264.1 (Amino acid/amide ABC transporter substrate-binding protein, HAAT famil); SHI98995.1 (Tripartite-type tricarboxylate transporter, receptor component TctC); SHI99043.1 (Branched-chain amino acid transport system substrate-binding protein); SHI99099.1 (Branched-chain amino acid transport system permease protein); SHI99136.1 (Branched-chain amino acid transport system permease protein); SHI99174.1 (Branched-chain amino acid transport system ATP-binding protein); SHI99210.1 (Branched-chain amino acid transport system ATP-binding protein); SHI99242.1 (Arylformamidase); SHJ21244.1 (Branched-chain amino acid transport system substrate-binding protein); SHJ21286.1 (Branched-chain amino acid transport system ATP-binding protein); SHJ21324.1 (Branched-chain amino acid transport system permease protein); SHJ21364.1 (Branched-chain amino acid transport system permease protein); SHJ21392.1 (2-methylcitrate dehydratase PrpD); SHJ33346.1 (Amino acid/amide ABC transporter substrate-binding protein, HAAT famil); SHJ34012.1 (Branched-chain amino acid transport system permease protein); SHJ34033.1 (Branched-chain amino acid transport system permease protein); SHJ34056.1 (Branched-chain amino acid transport system substrate-binding protein); SHJ34081.1 (Branched-chain amino acid transport system ATP-binding protein); SHJ34106.1 (Branched-chain amino acid transport system ATP-binding protein); SHJ39497.1 (Branched-chain amino acid transport system substrate-binding protein); SHJ39528.1 (Branched-chain amino acid transport system permease protein); SHJ39551.1 (Branched-chain amino acid transport system permease protein); SHJ39584.1 (Branched-chain amino acid transport system ATP-binding protein); SHJ39613.1 (Branched-chain amino acid transport system ATP-binding protein); SHK04907.1 (Branched-chain amino acid transport system ATP-binding protein); SHK04929.1 (Branched-chain amino acid transport system permease protein); SHK04953.1 (Branched-chain amino acid transport system permease protein); SHK04981.1 (Branched-chain amino acid transport system substrate-binding protein); SHK11335.1 (Branched-chain amino acid transport system ATP-binding protein); SHK11354.1 (Branched-chain amino acid transport system ATP-binding protein); SHK11375.1 (Branched-chain amino acid transport system permease protein); SHK11402.1 (Branched-chain amino acid transport system permease protein); SHK11426.1 (Branched-chain amino acid transport system substrate-binding protein); SHK17886.1 (Branched-chain amino acid transport system substrate-binding protein); SHK28497.1 (Branched-chain amino acid transport system substrate-binding protein); SHK28523.1 (Branched-chain amino acid transport system ATP-binding protein); SHK28557.1 (Branched-chain amino acid transport system ATP-binding protein); SHK28588.1 (Branched-chain amino acid transport system permease protein); SHK28622.1 (Branched-chain amino acid transport system permease protein)
ABC transporter, permease, and Periplasmic binding protein domain: SHI66239.1 (Hypothetical protein); SHI66278.1 (Branched-chain amino acid transport system permease protein); SHI66318.1 (Branched-chain amino acid transport system permease protein); SHI66374.1 (Branched-chain amino acid transport system substrate-binding protein); SHI66413.1 (Neutral amino acid transport system ATP-binding protein); SHI66461.1 (Branched-chain amino acid transport system ATP-binding protein); SHI97793.1 (Amino acid/amide ABC transporter substrate-binding protein, HAAT famil); SHI98139.1 (Amino acid/amide ABC transporter membrane protein 1, HAAT family); SHI98170.1 (Amino acid/amide ABC transporter membrane protein 2, HAAT family); SHI98199.1 (Amino acid/amide ABC transporter ATP-binding protein 1, HAAT family); SHI98232.1 (Amino acid/amide ABC transporter ATP-binding protein 2, HAAT family); SHI98264.1 (Amino acid/amide ABC transporter substrate-binding protein, HAAT famil); SHJ21244.1 (Branched-chain amino acid transport system substrate-binding protein); SHJ21286.1 (Branched-chain amino acid transport system ATP-binding protein); SHJ21324.1 (Branched-chain amino acid transport system permease protein); SHJ21364.1 (Branched-chain amino acid transport system permease protein); SHJ21392.1 (2-methylcitrate dehydratase PrpD); SHJ33346.1 (Amino acid/amide ABC transporter substrate-binding protein, HAAT famil); SHJ34012.1 (Branched-chain amino acid transport system permease protein); SHJ34033.1 (Branched-chain amino acid transport system permease protein); SHJ34056.1 (Branched-chain amino acid transport system substrate-binding protein); SHJ34081.1 (Branched-chain amino acid transport system ATP-binding protein); SHJ34106.1 (Branched-chain amino acid transport system ATP-binding protein); SHJ39497.1 (Branched-chain amino acid transport system substrate-binding protein); SHJ39528.1 (Branched-chain amino acid transport system permease protein); SHJ39551.1 (Branched-chain amino acid transport system permease protein); SHJ39584.1 (Branched-chain amino acid transport system ATP-binding protein); SHJ39613.1 (Branched-chain amino acid transport system ATP-binding protein); SHK04907.1 (Branched-chain amino acid transport system ATP-binding protein); SHK04929.1 (Branched-chain amino acid transport system permease protein); SHK04953.1 (Branched-chain amino acid transport system permease protein); SHK04981.1 (Branched-chain amino acid transport system substrate-binding protein); SHK11335.1 (Branched-chain amino acid transport system ATP-binding protein); SHK11354.1 (Branched-chain amino acid transport system ATP-binding protein); SHK11375.1 (Branched-chain amino acid transport system permease protein); SHK11402.1 (Branched-chain amino acid transport system permease protein); SHK11426.1 (Branched-chain amino acid transport system substrate-binding protein); SHK17886.1 (Branched-chain amino acid transport system substrate-binding protein); SHK28497.1 (Branched-chain amino acid transport system substrate-binding protein); SHK28523.1 (Branched-chain amino acid transport system ATP-binding protein); SHK28557.1 (Branched-chain amino acid transport system ATP-binding protein); SHK28588.1 (Branched-chain amino acid transport system permease protein); SHK28622.1 (Branched-chain amino acid transport system permease protein)
ABC transporter, permease, and Periplasmic binding protein domain: SHI66239.1 (Hypothetical protein); SHI66278.1 (Branched-chain amino acid transport system permease protein); SHI66318.1 (Branched-chain amino acid transport system permease protein); SHI66374.1 (Branched-chain amino acid transport system substrate-binding protein); SHI66413.1 (Neutral amino acid transport system ATP-binding protein); SHI66461.1 (Branched-chain amino acid transport system ATP-binding protein); SHI98139.1 (Amino acid/amide ABC transporter membrane protein 1, HAAT family); SHI98170.1 (Amino acid/amide ABC transporter membrane protein 2, HAAT family); SHI98199.1 (Amino acid/amide ABC transporter ATP-binding protein 1, HAAT family); SHI98232.1 (Amino acid/amide ABC transporter ATP-binding protein 2, HAAT family); SHI98264.1 (Amino acid/amide ABC transporter substrate-binding protein, HAAT famil); SHJ21244.1 (Branched-chain amino acid transport system substrate-binding protein); SHJ21286.1 (Branched-chain amino acid transport system ATP-binding protein); SHJ21324.1 (Branched-chain amino acid transport system permease protein); SHJ21364.1 (Branched-chain amino acid transport system permease protein); SHJ21392.1 (2-methylcitrate dehydratase PrpD); SHJ39497.1 (Branched-chain amino acid transport system substrate-binding protein); SHJ39528.1 (Branched-chain amino acid transport system permease protein); SHJ39551.1 (Branched-chain amino acid transport system permease protein); SHJ39584.1 (Branched-chain amino acid transport system ATP-binding protein); SHJ39613.1 (Branched-chain amino acid transport system ATP-binding protein); SHK04907.1 (Branched-chain amino acid transport system ATP-binding protein); SHK04929.1 (Branched-chain amino acid transport system permease protein); SHK04953.1 (Branched-chain amino acid transport system permease protein); SHK04981.1 (Branched-chain amino acid transport system substrate-binding protein); SHK11335.1 (Branched-chain amino acid transport system ATP-binding protein); SHK11354.1 (Branched-chain amino acid transport system ATP-binding protein); SHK11375.1 (Branched-chain amino acid transport system permease protein); SHK11402.1 (Branched-chain amino acid transport system permease protein); SHK11426.1 (Branched-chain amino acid transport system substrate-binding protein); SHK17886.1 (Branched-chain amino acid transport system substrate-binding protein); SHK28497.1 (Branched-chain amino acid transport system substrate-binding protein); SHK28523.1 (Branched-chain amino acid transport system ATP-binding protein); SHK28557.1 (Branched-chain amino acid transport system ATP-binding protein); SHK28588.1 (Branched-chain amino acid transport system permease protein); SHK28622.1 (Branched-chain amino acid transport system permease protein)
ABC transporter, permease, and Periplasmic binding protein domain: SHI66239.1 (Hypothetical protein); SHI66278.1 (Branched-chain amino acid transport system permease protein); SHI66318.1 (Branched-chain amino acid transport system permease protein); SHI66374.1 (Branched-chain amino acid transport system substrate-binding protein); SHI66413.1 (Neutral amino acid transport system ATP-binding protein); SHI66461.1 (Branched-chain amino acid transport system ATP-binding protein); SHI98139.1 (Amino acid/amide ABC transporter membrane protein 1, HAAT family); SHI98170.1 (Amino acid/amide ABC transporter membrane protein 2, HAAT family); SHI98199.1 (Amino acid/amide ABC transporter ATP-binding protein 1, HAAT family); SHI98232.1 (Amino acid/amide ABC transporter ATP-binding protein 2, HAAT family); SHI98264.1 (Amino acid/amide ABC transporter substrate-binding protein, HAAT famil); SHJ39497.1 (Branched-chain amino acid transport system substrate-binding protein); SHJ39528.1 (Branched-chain amino acid transport system permease protein); SHJ39551.1 (Branched-chain amino acid transport system permease protein); SHJ39584.1 (Branched-chain amino acid transport system ATP-binding protein); SHJ39613.1 (Branched-chain amino acid transport system ATP-binding protein); SHK04907.1 (Branched-chain amino acid transport system ATP-binding protein); SHK04929.1 (Branched-chain amino acid transport system permease protein); SHK04953.1 (Branched-chain amino acid transport system permease protein); SHK04981.1 (Branched-chain amino acid transport system substrate-binding protein); SHK11335.1 (Branched-chain amino acid transport system ATP-binding protein); SHK11354.1 (Branched-chain amino acid transport system ATP-binding protein); SHK11375.1 (Branched-chain amino acid transport system permease protein); SHK11402.1 (Branched-chain amino acid transport system permease protein); SHK11426.1 (Branched-chain amino acid transport system substrate-binding protein); SHK17886.1 (Branched-chain amino acid transport system substrate-binding protein); SHK28497.1 (Branched-chain amino acid transport system substrate-binding protein); SHK28523.1 (Branched-chain amino acid transport system ATP-binding protein); SHK28557.1 (Branched-chain amino acid transport system ATP-binding protein); SHK28588.1 (Branched-chain amino acid transport system permease protein); SHK28622.1 (Branched-chain amino acid transport system permease protein)
ABC transporter, permease, and Periplasmic binding protein domain: SHI98139.1 (Amino acid/amide ABC transporter membrane protein 1, HAAT family); SHI98170.1 (Amino acid/amide ABC transporter membrane protein 2, HAAT family); SHI98199.1 (Amino acid/amide ABC transporter ATP-binding protein 1, HAAT family); SHI98232.1 (Amino acid/amide ABC transporter ATP-binding protein 2, HAAT family); SHI98264.1 (Amino acid/amide ABC transporter substrate-binding protein, HAAT famil); SHJ39497.1 (Branched-chain amino acid transport system substrate-binding protein); SHJ39528.1 (Branched-chain amino acid transport system permease protein); SHJ39551.1 (Branched-chain amino acid transport system permease protein); SHJ39584.1 (Branched-chain amino acid transport system ATP-binding protein); SHJ39613.1 (Branched-chain amino acid transport system ATP-binding protein); SHK04907.1 (Branched-chain amino acid transport system ATP-binding protein); SHK04929.1 (Branched-chain amino acid transport system permease protein); SHK04953.1 (Branched-chain amino acid transport system permease protein); SHK04981.1 (Branched-chain amino acid transport system substrate-binding protein); SHK11335.1 (Branched-chain amino acid transport system ATP-binding protein); SHK11354.1 (Branched-chain amino acid transport system ATP-binding protein); SHK11375.1 (Branched-chain amino acid transport system permease protein); SHK11402.1 (Branched-chain amino acid transport system permease protein); SHK11426.1 (Branched-chain amino acid transport system substrate-binding protein); SHK17886.1 (Branched-chain amino acid transport system substrate-binding protein); SHK28497.1 (Branched-chain amino acid transport system substrate-binding protein); SHK28523.1 (Branched-chain amino acid transport system ATP-binding protein); SHK28557.1 (Branched-chain amino acid transport system ATP-binding protein); SHK28588.1 (Branched-chain amino acid transport system permease protein); SHK28622.1 (Branched-chain amino acid transport system permease protein)
ABC transporter, permease, and Periplasmic binding protein domain: SHJ39497.1 (Branched-chain amino acid transport system substrate-binding protein); SHJ39528.1 (Branched-chain amino acid transport system permease protein); SHJ39551.1 (Branched-chain amino acid transport system permease protein); SHJ39584.1 (Branched-chain amino acid transport system ATP-binding protein); SHJ39613.1 (Branched-chain amino acid transport system ATP-binding protein); SHK04907.1 (Branched-chain amino acid transport system ATP-binding protein); SHK04929.1 (Branched-chain amino acid transport system permease protein); SHK04953.1 (Branched-chain amino acid transport system permease protein); SHK04981.1 (Branched-chain amino acid transport system substrate-binding protein); SHK11335.1 (Branched-chain amino acid transport system ATP-binding protein); SHK11354.1 (Branched-chain amino acid transport system ATP-binding protein); SHK11375.1 (Branched-chain amino acid transport system permease protein); SHK11402.1 (Branched-chain amino acid transport system permease protein); SHK11426.1 (Branched-chain amino acid transport system substrate-binding protein); SHK17886.1 (Branched-chain amino acid transport system substrate-binding protein); SHK28497.1 (Branched-chain amino acid transport system substrate-binding protein); SHK28523.1 (Branched-chain amino acid transport system ATP-binding protein); SHK28557.1 (Branched-chain amino acid transport system ATP-binding protein); SHK28588.1 (Branched-chain amino acid transport system permease protein); SHK28622.1 (Branched-chain amino acid transport system permease protein)
Leu/Ile/Val-binding protein, and ABC transporter, permease: SHK04907.1 (Branched-chain amino acid transport system ATP-binding protein); SHK04929.1 (Branched-chain amino acid transport system permease protein); SHK04953.1 (Branched-chain amino acid transport system permease protein); SHK04981.1 (Branched-chain amino acid transport system substrate-binding protein); SHK17886.1 (Branched-chain amino acid transport system substrate-binding protein); SHK28497.1 (Branched-chain amino acid transport system substrate-binding protein); SHK28523.1 (Branched-chain amino acid transport system ATP-binding protein); SHK28557.1 (Branched-chain amino acid transport system ATP-binding protein); SHK28588.1 (Branched-chain amino acid transport system permease protein); SHK28622.1 (Branched-chain amino acid transport system permease protein)
Mixed, incl. Branched-chain amino acid ATP-binding cassette transporter, and High-affinity branched-chain amino acid transport ATP-binding protein: SHK28497.1 (Branched-chain amino acid transport system substrate-binding protein); SHK28523.1 (Branched-chain amino acid transport system ATP-binding protein); SHK28557.1 (Branched-chain amino acid transport system ATP-binding protein); SHK28588.1 (Branched-chain amino acid transport system permease protein); SHK28622.1 (Branched-chain amino acid transport system permease protein)
Periplasmic binding protein domain, and ABC transporter, permease: SHK04907.1 (Branched-chain amino acid transport system ATP-binding protein); SHK04929.1 (Branched-chain amino acid transport system permease protein); SHK04953.1 (Branched-chain amino acid transport system permease protein); SHK04981.1 (Branched-chain amino acid transport system substrate-binding protein); SHK17886.1 (Branched-chain amino acid transport system substrate-binding protein)
Mixed, incl. Branched-chain amino acid transport, and Branched-chain amino acid ATP-binding cassette transporter: SHJ39497.1 (Branched-chain amino acid transport system substrate-binding protein); SHJ39528.1 (Branched-chain amino acid transport system permease protein); SHJ39551.1 (Branched-chain amino acid transport system permease protein); SHJ39584.1 (Branched-chain amino acid transport system ATP-binding protein); SHJ39613.1 (Branched-chain amino acid transport system ATP-binding protein); SHK11335.1 (Branched-chain amino acid transport system ATP-binding protein); SHK11354.1 (Branched-chain amino acid transport system ATP-binding protein); SHK11375.1 (Branched-chain amino acid transport system permease protein); SHK11402.1 (Branched-chain amino acid transport system permease protein); SHK11426.1 (Branched-chain amino acid transport system substrate-binding protein)
Branched-chain amino acid ATP-binding cassette transporter, and Branched-chain amino acid transport: SHJ39497.1 (Branched-chain amino acid transport system substrate-binding protein); SHJ39528.1 (Branched-chain amino acid transport system permease protein); SHJ39551.1 (Branched-chain amino acid transport system permease protein); SHJ39584.1 (Branched-chain amino acid transport system ATP-binding protein); SHJ39613.1 (Branched-chain amino acid transport system ATP-binding protein)
ABC transporter, permease, and Branched-chain amino acid ATP-binding cassette transporter, C-terminal: SHK11335.1 (Branched-chain amino acid transport system ATP-binding protein); SHK11354.1 (Branched-chain amino acid transport system ATP-binding protein); SHK11375.1 (Branched-chain amino acid transport system permease protein); SHK11402.1 (Branched-chain amino acid transport system permease protein); SHK11426.1 (Branched-chain amino acid transport system substrate-binding protein)
Leu/Ile/Val-binding protein, and ABC transporter, permease: SHI98139.1 (Amino acid/amide ABC transporter membrane protein 1, HAAT family); SHI98170.1 (Amino acid/amide ABC transporter membrane protein 2, HAAT family); SHI98199.1 (Amino acid/amide ABC transporter ATP-binding protein 1, HAAT family); SHI98232.1 (Amino acid/amide ABC transporter ATP-binding protein 2, HAAT family); SHI98264.1 (Amino acid/amide ABC transporter substrate-binding protein, HAAT famil)
Monobactam biosynthesis, and Lysine biosynthesis: SHI41086.1 (Aspartate-semialdehyde dehydrogenase); dapF (Diaminopimelate epimerase); lysA (Diaminopimelate decarboxylase); SHJ24387.1 (4-hydroxy-tetrahydrodipicolinate synthase); SHJ29340.1 (NADP-dependent aldehyde dehydrogenase); dapA (4-hydroxy-tetrahydrodipicolinate synthase); SHJ67950.1 (Homoserine dehydrogenase); asd (Aspartate-semialdehyde dehydrogenase); SHJ84838.1 (4-hydroxy-tetrahydrodipicolinate synthase); SHJ98368.1 (4-hydroxy-tetrahydrodipicolinate synthase); SHK06254.1 (5-dehydro-4-deoxyglucarate dehydratase); SHK19976.1 (Aspartate kinase); dapB (Dihydrodipicolinate reductase)
ABC transporter, permease, and Leucine binding: SHI66278.1 (Branched-chain amino acid transport system permease protein); SHI66318.1 (Branched-chain amino acid transport system permease protein); SHI66374.1 (Branched-chain amino acid transport system substrate-binding protein); SHI66413.1 (Neutral amino acid transport system ATP-binding protein); SHI66461.1 (Branched-chain amino acid transport system ATP-binding protein)
MmgE/PrpD, and ABC transporter, permease: SHJ21244.1 (Branched-chain amino acid transport system substrate-binding protein); SHJ21286.1 (Branched-chain amino acid transport system ATP-binding protein); SHJ21324.1 (Branched-chain amino acid transport system permease protein); SHJ21364.1 (Branched-chain amino acid transport system permease protein); SHJ21392.1 (2-methylcitrate dehydratase PrpD)
Monobactam biosynthesis: SHI41086.1 (Aspartate-semialdehyde dehydrogenase); dapA (4-hydroxy-tetrahydrodipicolinate synthase); SHJ67950.1 (Homoserine dehydrogenase); asd (Aspartate-semialdehyde dehydrogenase); SHJ84838.1 (4-hydroxy-tetrahydrodipicolinate synthase); SHJ98368.1 (4-hydroxy-tetrahydrodipicolinate synthase); SHK19976.1 (Aspartate kinase); dapB (Dihydrodipicolinate reductase)
ABC transporter, permease, and Branched-chain amino acid ATP-binding cassette transporter, C-terminal: SHJ34012.1 (Branched-chain amino acid transport system permease protein); SHJ34033.1 (Branched-chain amino acid transport system permease protein); SHJ34056.1 (Branched-chain amino acid transport system substrate-binding protein); SHJ34081.1 (Branched-chain amino acid transport system ATP-binding protein); SHJ34106.1 (Branched-chain amino acid transport system ATP-binding protein)
ABC transporter, permease, and Branched-chain amino acid ATP-binding cassette transporter, C-terminal: SHI99043.1 (Branched-chain amino acid transport system substrate-binding protein); SHI99099.1 (Branched-chain amino acid transport system permease protein); SHI99136.1 (Branched-chain amino acid transport system permease protein); SHI99174.1 (Branched-chain amino acid transport system ATP-binding protein); SHI99210.1 (Branched-chain amino acid transport system ATP-binding protein)
Periplasmic binding protein, and ABC transporter, permease: SHI90590.1 (Amino acid/amide ABC transporter ATP-binding protein 1, HAAT family); SHI90741.1 (Branched-chain amino acid transport system permease protein); SHI90784.1 (Amino acid/amide ABC transporter membrane protein 2, HAAT family); SHI90812.1 (Amino acid/amide ABC transporter substrate-binding protein, HAAT famil); SHI90845.1 (Amino acid/amide ABC transporter ATP-binding protein 2, HAAT family (T)
Mixed, incl. High-affinity branched-chain amino acid transport ATP-binding protein, and Leu/Ile/Val-binding protein: SHJ29509.1 (Amino acid/amide ABC transporter ATP-binding protein 2, HAAT family (T); SHJ29535.1 (Branched-chain amino acid transport system ATP-binding protein); SHJ29562.1 (Amino acid/amide ABC transporter membrane protein 2, HAAT family (TC 3); SHJ29589.1 (Branched-chain amino acid transport system permease protein); SHJ29614.1 (Branched-chain amino acid transport system substrate-binding protein)
Mixed, incl. High-affinity branched-chain amino acid transport ATP-binding protein, and Leu/Ile/Val-binding protein: SHJ74139.1 (Branched-chain amino acid transport system substrate-binding protein); SHJ74168.1 (Branched-chain amino acid transport system permease protein); SHJ74224.1 (Branched-chain amino acid transport system permease protein); SHJ74252.1 (Branched-chain amino acid transport system ATP-binding protein); SHJ74280.1 (Amino acid/amide ABC transporter ATP-binding protein 2, HAAT family (T); SHJ74309.1 (3-oxoacyl-[acyl-carrier protein] reductase); SHJ74324.1 (Succinate dehydrogenase/fumarate reductase, flavoprotein subunit); SHJ74372.1 (3-oxoacyl-[acyl-carrier protein] reductase); SHJ74403.1 (3-oxoacyl-[acyl-carrier protein] reductase); SHJ74429.1 (Glutathione S-transferase)
